Pseudomonas chlororaphis subsp. aurantiaca YL-21

Carbohydrate-active enzymes of this genome, by CAZy family (locus or protein name [GenBank protein]).
Taxonomy ID: 86192
Lineage: cellular organisms; Bacteria; Pseudomonadati; Pseudomonadota; Gammaproteobacteria; Pseudomonadales; Pseudomonadaceae; Pseudomonas; Pseudomonas chlororaphis group; Pseudomonas chlororaphis
Glycoside Hydrolases (GH) in 33 proteins; GlycosylTransferases (GT) in 48 proteins; Polysaccharide Lyases (PL) in 2 proteins; Carbohydrate Esterases (CE) in 4 proteins; Auxiliary Activitys (AA) in 3 proteins; Carbohydrate-Binding Modules (CBM) in 11 proteins

GH3
  ACLBNB_10900 (NagZ) [XMO09795.1]
  ACLBNB_07940 (BglX) [XMO08323.1]
GH13
  ACLBNB_15095 [XMO09671.1]
  ACLBNB_15100 (TreS) [XMO09672.1]
  ACLBNB_15135 [XMO09679.1]
  ACLBNB_25595 (TreC) [XMO05834.1]
GH15
  ACLBNB_21610 [XMO05092.1]
GH17
  ACLBNB_09610 [XMO08645.1]
GH17+GT2
  ACLBNB_06945 [XMO08138.1]
GH18
  ACLBNB_17280 [XMO04291.1]
GH18+CBM12
  ACLBNB_11345 [XMO08960.1]
GH19
  ACLBNB_07355 [XMO08215.1]
  ACLBNB_18045 [XMO04436.1]
GH23
  ACLBNB_06510 (MltF) [XMO08051.1]
  ACLBNB_10835 [XMO08877.1]
  ACLBNB_22600 [XMO05273.1]
GH23+CBM50+CBM50
  ACLBNB_14510 [XMO09557.1]
GH39
  ACLBNB_27335 [XMO06159.1]
GH50
  ACLBNB_07615 [XMO08262.1]
GH68
  ACLBNB_25890 [XMO05890.1]
GH73
  ACLBNB_09100 (FlgJ) [XMO08546.1]
GH77
  ACLBNB_15140 (MalQ) [XMO09680.1]
GH102
  ACLBNB_29655 [XMO06604.1]
GH103
  ACLBNB_28080 (MltB) [XMO06302.1]
  ACLBNB_28045 [XMO06295.1]
GH186
  ACLBNB_03265 [XMO07442.1]
  ACLBNB_06705 [XMO08090.1]
GHnc
  ACLBNB_19435 [XMO04684.1]
  ACLBNB_15765 [XMO09825.1]
GT2
  ACLBNB_15945 (ArnC) [XMO04035.1]
  ACLBNB_22765 [XMO05300.1]
  ACLBNB_02020 (PgaC) [XMO07214.1]
  ACLBNB_06300 (Alg8) [XMO08009.1]
  ACLBNB_25460 [XMO05807.1]
  ACLBNB_15715 [XMO03993.1]
  ACLBNB_27315 [XMO09910.1]
  ACLBNB_03270 (MdoH) [XMO07443.1]
  ACLBNB_03580 [XMO07501.1]
  ACLBNB_15710 [XMO03992.1]
GT2+GT2
  ACLBNB_09155 [XMO08556.1]
  ACLBNB_09115 [XMO08549.1]
GT4
  ACLBNB_27345 [XMO06161.1]
  ACLBNB_03780 [XMO07539.1]
  ACLBNB_00830 [XMO06988.1]
  ACLBNB_05925 [XMO07937.1]
  ACLBNB_03755 [XMO07534.1]
  ACLBNB_27330 [XMO06158.1]
  ACLBNB_22745 [XMO05296.1]
  ACLBNB_00870 [XMO06996.1]
  ACLBNB_00875 [XMO06997.1]
  ACLBNB_00835 [XMO06989.1]
  ACLBNB_03725 [XMO07528.1]
  ACLBNB_15725 [XMO03995.1]
  ACLBNB_00865 [XMO06995.1]
  ACLBNB_24850 [XMO05690.1]
  ACLBNB_27340 [XMO06160.1]
GT5
  ACLBNB_15150 (GlgA) [XMO09682.1]
GT9
  ACLBNB_03720 (WaaC) [XMO07527.1]
  ACLBNB_03715 (WaaF) [XMO07526.1]
GT19
  ACLBNB_07060 (LpxB) [XMO08159.1]
GT28
  ACLBNB_26125 (MurG) [XMO05936.1]
GT30
  ACLBNB_03840 (WaaA) [XMO07549.1]
GT35
  ACLBNB_03145 [XMO07421.1]
GT51
  ACLBNB_03430 [XMO09750.1]
  ACLBNB_29970 (MtgA) [XMO06666.1]
  ACLBNB_27120 (MrcB) [XMO06118.1]
  ACLBNB_04540 (PbpC) [XMO09759.1]
GT73
  ACLBNB_29070 [XMO06489.1]
GT83
  ACLBNB_15930 (ArnT) [XMO04033.1]
GT104
  ACLBNB_22485 (EarP) [XMO05252.1]
GT119
  ACLBNB_28085 (RodA) [XMO09912.1]
  ACLBNB_26130 (FtsW) [XMO05937.1]
GT121
  ACLBNB_15720 [XMO03994.1]
  ACLBNB_03790 [XMO07540.1]
GTnc
  ACLBNB_03770 [XMO07537.1]
  ACLBNB_17410 [XMO04317.1]
PL5
  ACLBNB_06270 [XMO08004.1]
PL7
  ACLBNB_29595 [XMO06592.1]
CE4
  ACLBNB_23120 (PuuE) [XMO05367.1]
CE4+GH153
  ACLBNB_02015 (PgaB) [XMO07213.1]
CE9
  ACLBNB_06540 (NagA) [XMO08057.1]
CE11
  ACLBNB_26095 (LpxC) [XMO05930.1]
AA10
  ACLBNB_17285 [XMO04292.1]
  ACLBNB_11340 [XMO08959.1]
AA10+CBM73
  ACLBNB_26635 (GbpA) [XMO06031.1]
CBM48+GH13
  ACLBNB_15125 (GlgX) [XMO09677.1]
  ACLBNB_15105 (GlgB) [XMO09673.1]
  ACLBNB_15145 (TreZ) [XMO09681.1]
CBM50
  ACLBNB_03975 [XMO07574.1]
  ACLBNB_02720 (LysM) [XMO07344.1]
  ACLBNB_07145 [XMO08174.1]
  ACLBNB_15665 [XMO03983.1]
  ACLBNB_01165 [XMO07053.1]